# Solute transport > carrier-mediated transport > BART superfamily

Organism: Prasinoderma coloniale
Source: MapMan bin assignment (PLAZA 5.0)

Solute transport > carrier-mediated transport > BART superfamily > BASS family (4):
PRCOL_00000738, PRCOL_00003606, PRCOL_00003803, PRCOL_00004648

Solute transport > carrier-mediated transport > BART superfamily > AEC family (1):
- PRCOL_00004401

Identifier: 24.2.5
Parent bin: Solute transport > carrier-mediated transport
Child terms with annotated genes: Solute transport > carrier-mediated transport > BART superfamily > BASS family (4); Solute transport > carrier-mediated transport > BART superfamily > AEC family (1)
